# Starch and sucrose metabolism - Kalymmatonema gypsitolerans
KEGG pathway scys00500
Organism: Kalymmatonema gypsitolerans (Prokaryotes > Bacteria > Cyanobacteriota > Kalymmatonema)
Derived from the reference map by orthology, which does not show that the pathway is active here.
Only part of this genome's gene assignments is listed here.
Class: Metabolism > Carbohydrate metabolism

## Trehalose biosynthesis, D-glucose-1P => trehalose (module M00565, complete in this genome)
1) D-Glucose 1-phosphate => ADP-glucose. ATP + D-Glucose 1-phosphate <=> Diphosphate + ADP-glucose (R00948, EC 2.7.7.27). Catalysed by glucose-1-phosphate adenylyltransferase: NIES4073_55940.
2) ADP-glucose => Amylose. ADP-glucose + Amylose <=> ADP + Amylose (R02421, EC 2.4.1.21). Catalysed by starch synthase: glgA_1 (NIES4073_14300), glgA_2 (NIES4073_57560).
3) Amylose => Starch. Reaction R02110.
4) Starch => Maltodextrin. Starch + n H2O <=> (n+1) Maltodextrin (R11261, EC 3.2.1.68). Catalysed by isoamylase: NIES4073_52160.
5) Maltodextrin <=> 1-alpha-D-[(1->4)-alpha-D-Glucosyl](n-1)-alpha-D-glucopyranoside. Reaction R01824.
6) 1-alpha-D-[(1->4)-alpha-D-Glucosyl](n-1)-alpha-D-glucopyranoside => alpha,alpha-Trehalose. Reaction R11256.

## Glycogen degradation, glycogen => glucose-6P (module M00855, partly present)
1) Starch => D-Glucose 1-phosphate. Starch + Orthophosphate <=> Amylose + D-Glucose 1-phosphate (R02111, EC 2.4.1.1). Catalysed by glycogen phosphorylase: NIES4073_64590; 4-alpha-glucanotransferase: NIES4073_74710.
2) D-Glucose 1-phosphate <=> D-Glucose 6-phosphate (R08639, EC 5.4.2.2). Catalysed by phosphoglucomutase: NIES4073_64730.

## Further reactions
D-Glucose 1-phosphate => UDP-glucose. UTP + D-Glucose 1-phosphate <=> Diphosphate + UDP-glucose (R00289, EC 2.7.7.9). Catalysed by UTP--glucose-1-phosphate uridylyltransferase: NIES4073_42770.
D-Glucose 1-phosphate => CDP-glucose. CTP + D-Glucose 1-phosphate <=> Diphosphate + CDP-glucose (R00956, EC 2.7.7.33). Catalysed by glucose-1-phosphate cytidylyltransferase: NIES4073_29050, NIES4073_49990.
D-Glucose => D-Glucose 6-phosphate. ATP + D-Glucose <=> ADP + D-Glucose 6-phosphate (R00299, EC 2.7.1.2). Catalysed by glucokinase: NIES4073_04870; glucokinase: NIES4073_43650, NIES4073_81870.
D-Glucose 6-phosphate <=> D-Fructose 6-phosphate (R00771, EC 5.3.1.9). Catalysed by glucose-6-phosphate isomerase: NIES4073_71600.
Cellobiose => D-Glucose. Cellobiose + H2O <=> 2 D-Glucose (R00306, EC 3.2.1.21). Catalysed by beta-glucosidase: NIES4073_60520.
Cellodextrin => Cellobiose + D-Glucose. Cellodextrin + (n-2) H2O <=> (n-2) D-Glucose + Cellobiose (R02887, EC 3.2.1.21). Catalysed by beta-glucosidase: NIES4073_60520.
Starch <=> Dextrin + Maltose (R02112, EC 3.2.1.1). Catalysed by maltose alpha-D-glucosyltransferase / alpha-amylase: NIES4073_52030.
Maltose => D-Glucose. Maltose + H2O <=> 2 D-Glucose (R00028, EC 3.2.1.20). Catalysed by alpha-glucosidase: NIES4073_45400.
Maltose <=> alpha,alpha-Trehalose (R01557, EC 5.4.99.16). Catalysed by maltose alpha-D-glucosyltransferase / alpha-amylase: NIES4073_52030.
Maltose => D-Glucose + Amylose. Amylose + n D-Glucose <=> n Maltose (R05196, EC 2.4.1.25). Catalysed by 4-alpha-glucanotransferase: NIES4073_74710.
Maltodextrin => Maltose. Maltodextrin + H2O <=> Maltose (R11262, EC 3.2.1.1). Catalysed by maltose alpha-D-glucosyltransferase / alpha-amylase: NIES4073_52030.
Sucrose => D-Glucose + D-Fructose. Sucrose + H2O <=> D-Fructose + D-Glucose (R00801, EC 3.2.1.20). Catalysed by alpha-glucosidase: NIES4073_45400.
D-Fructose => D-Fructose 6-phosphate. ATP + D-Fructose <=> ADP + D-Fructose 6-phosphate (R00760, EC 2.7.1.4). Catalysed by fructokinase: NIES4073_82190.
D-Fructose + UDP-glucose => Sucrose. UDP-glucose + D-Fructose <=> UDP + Sucrose (R00806, EC 2.4.1.13). Catalysed by sucrose synthase: NIES4073_32870, NIES4073_80660.
beta-D-Glucoside => D-Glucose. beta-D-Glucoside + H2O <=> D-Glucose + ROH (R03527, EC 3.2.1.21). Catalysed by beta-glucosidase: NIES4073_60520.

## Modules complete in this genome
Trehalose biosynthesis, D-glucose-1P => trehalose (M00565)
Glycogen biosynthesis, glucose-1P => glycogen/starch (M00854)
